Ubiquinone and other terpenoid-quinone biosynthesis - Candidatus Electrothrix scaldis
KEGG pathway esd00130
Organism: Candidatus Electrothrix scaldis (Prokaryotes > Bacteria > Thermodesulfobacteriota > Electrothrix)
The steps and any description are KEGG's general ones. This genome's genes are matched to them by orthology.
Class: Metabolism > Metabolism of cofactors and vitamins

Menaquinone biosynthesis, futalosine pathway (module M00930, complete in this genome):
Step 1: Chorismate => 3-[(1-Carboxyvinyl)oxy]benzoate. Chorismate <=> 3-[(1-Carboxyvinyl)oxy]benzoate + H2O (R10666, EC 4.2.1.151). Catalysed by chorismate dehydratase: SD837_09405.
Step 2: 3-[(1-Carboxyvinyl)oxy]benzoate => 6-Amino-6-deoxyfutalosine. S-Adenosyl-L-methionine + 3-[(1-Carboxyvinyl)oxy]benzoate + H2O <=> 6-Amino-6-deoxyfutalosine + L-Methionine + HCO3- (R10667, EC 2.5.1.120). Catalysed by aminodeoxyfutalosine synthase: mqnE (SD837_15550).
Step 3: 6-Amino-6-deoxyfutalosine => Futalosine. 6-Amino-6-deoxyfutalosine + H2O <=> Futalosine + Ammonia (R10695, EC 3.5.4.40). Catalysed by aminodeoxyfutalosine deaminase: SD837_09410.
Step 4: Futalosine => Dehypoxanthine futalosine. Futalosine + H2O <=> Dehypoxanthine futalosine + Hypoxanthine (R08587, EC 3.2.2.26). Catalysed by futalosine hydrolase: mqnB (SD837_01770).
Step 5: Dehypoxanthine futalosine => Cyclic dehypoxanthine futalosine. Dehypoxanthine futalosine + S-Adenosyl-L-methionine <=> Cyclic dehypoxanthine futalosine + 5'-Deoxyadenosine + L-Methionine (R08588, EC 1.21.98.1). Catalysed by cyclic dehypoxanthinyl futalosine synthase: mqnC (SD837_09415).
Step 6: Cyclic dehypoxanthine futalosine => 1,4-Dihydroxy-6-naphthoate. Cyclic dehypoxanthine futalosine <=> 1,4-Dihydroxy-6-naphthoate + Glycerone (R08589, EC 4.1.99.29). Catalysed by 5,8-dihydroxy-2-naphthoate synthase: SD837_03655.

Further reactions:
  4-Hydroxybenzoate + all-trans-Polyprenyl diphosphate => 4-Hydroxy-3-polyprenylbenzoate. all-trans-Polyprenyl diphosphate + 4-Hydroxybenzoate <=> 4-Hydroxy-3-polyprenylbenzoate + Diphosphate (R05000, EC 2.5.1.39). Catalysed by 4-hydroxybenzoate polyprenyltransferase: SD837_14475.
  2-Methoxy-6-all-trans-polyprenyl-1,4-benzoquinol => 5-Methoxy-2-methyl-3-(all-trans-polyprenyl)benzene-1,4-diol. S-Adenosyl-L-methionine + 2-Methoxy-6-all-trans-polyprenyl-1,4-benzoquinol <=> S-Adenosyl-L-homocysteine + 5-Methoxy-2-methyl-3-(all-trans-polyprenyl)benzene-1,4-diol (R09737, EC 2.1.1.201). Catalysed by demethylmenaquinone methyltransferase / 2-methoxy-6-polyprenyl-1,4-benzoquinol methylase: SD837_09400.
  Demethylmenaquinol => Menaquinol. Demethylmenaquinol + S-Adenosyl-L-methionine <=> Menaquinol + S-Adenosyl-L-homocysteine (R09736, EC 2.1.1.163). Catalysed by demethylmenaquinone methyltransferase / 2-methoxy-6-polyprenyl-1,4-benzoquinol methylase: SD837_09400.
  4-Hydroxy-3-polyprenylbenzoate => 2-Polyprenylphenol. 2-Polyprenylphenol + CO2 <=> 4-Hydroxy-3-polyprenylbenzoate (R04985, EC 4.1.1.98). Catalysed by flavin prenyltransferase: SD837_09370.
  Phylloquinone => Phylloquinol. Phylloquinone + NADH + H+ <=> Phylloquinol + NAD+ (R03816, EC 1.6.5.2). Catalysed by NAD(P)H dehydrogenase (quinone): wrbA (SD837_08095).
  Menaquinone => Menaquinol. Menaquinone + H+ + NADH <=> Menaquinol + NAD+ (R02964, EC 1.6.5.2). Catalysed by NAD(P)H dehydrogenase (quinone): wrbA.
  2-Polyprenyl-6-methoxy-1,4-benzoquinone + S-Adenosyl-L-methionine <=> 2-Polyprenyl-3-methyl-6-methoxy-1,4-benzoquinone + S-Adenosyl-L-homocysteine (R08774). Catalysed by demethylmenaquinone methyltransferase / 2-methoxy-6-polyprenyl-1,4-benzoquinol methylase: SD837_09400.

Modules complete in this genome:
  Menaquinone biosynthesis, futalosine pathway (M00930)
